Pathway: RNA polymerase - Corynebacterium jeikeium
KEGG pathway cjk03020
Organism: Corynebacterium jeikeium (Prokaryotes > Bacteria > Actinomycetota > Corynebacterium)
Projected from a reference pathway through KEGG orthologs, so not all of it need apply to this organism.
Class: Genetic Information Processing > Transcription

Genes
* rpoB (jk1846): DNA-directed RNA polymerase, beta subunit [K03043; EC 2.7.7.6]
* rpoC (jk1845): DNA-directed RNA polymerase, beta' subunit [K03046; EC 2.7.7.6]
* rpoA (jk1758): DNA-directed RNA polymerase, alpha subunit [K03040; EC 2.7.7.6]
* rpoZ (jk1018): DNA-directed RNA polymerase, omega subunit [K03060; EC 2.7.7.6]
